L-lysine degradation via saccharopine pathway in Martinezella miluonensis

Class: Amino-acid degradation. Proteins placed by automatic annotation (unreviewed entries).

Sub-pathway: glutaryl-CoA from L-lysine
Step 6 of 6: dihydrolipoyllysine-residue succinyltransferase (EC 2.3.1.61). Genes: GA0061102_101683 (A0A1C3VQE9)
  N(6)-[(R)-dihydrolipoyl]-L-lysyl-[protein] + succinyl-CoA = N(6)-[(R)-S(8)-succinyldihydrolipoyl]-L-lysyl-[protein] + CoA [RHEA:15213]
